Histidine metabolism in Bordetella bronchialis AU3182
Subsystem of EMBL GEMs Bordetella bronchialis AU3182, a genome-scale metabolic model of Bordetella bronchialis AU3182. It holds 15 reactions and 20 genes.
The model file names no subsystems; reactions are grouped by the subsystem or pathway that their identifiers have in BiGG, VMH, KEGG or MetaCyc, so a group may be only a fragment of its pathway.

1. Phosphoribosylpyrophosphate synthetase (PRPPS), EC 2.7.6.1
   ATP + Alpha-D-Ribose 5-phosphate <-> AMP + H+ + 5-Phospho-alpha-D-ribose 1-diphosphate  (cytosol)
   Genes: WP_066344019.1

2. ATP phosphoribosyltransferase (ATPPRT), EC 2.4.2.17
   ATP + 5-Phospho-alpha-D-ribose 1-diphosphate -> Diphosphate + 1-(5-Phosphoribosyl)-ATP  (cytosol)
   Genes: WP_066343034.1

3. Phosphoribosyl-ATP pyrophosphatase (PRATPP), EC 3.6.1.31
   H2O + 1-(5-Phosphoribosyl)-ATP -> H+ + Diphosphate + 1-(5-Phosphoribosyl)-AMP  (cytosol)
   Genes: WP_066343021.1

4. Phosphoribosyl-AMP cyclohydrolase (PRAMPC), EC 3.5.4.19
   H2O + 1-(5-Phosphoribosyl)-AMP -> 1-(5-Phosphoribosyl)-5-[(5-phosphoribosylamino)methylideneamino]imidazole-4-carboxamide  (cytosol)
   Genes: WP_066343024.1

5. 1-(5-phosphoribosyl)-5-[(5-phosphoribosylamino)methylideneamino)imidazole-4-carboxamide isomerase (PRMICI), EC 5.3.1.16
   1-(5-Phosphoribosyl)-5-[(5-phosphoribosylamino)methylideneamino]imidazole-4-carboxamide <-> 5-[(5-phospho-1-deoxyribulos-1-ylamino)methylideneamino]-1-(5-phosphoribosyl)imidazole-4-carboxamide  (cytosol)
   Genes: WP_066343029.1

6. Imidazole-glycerol-3-phosphate synthase (IG3PS), EC 4.1.3.-
   L-Glutamine + 5-[(5-phospho-1-deoxyribulos-1-ylamino)methylideneamino]-1-(5-phosphoribosyl)imidazole-4-carboxamide -> 5-Amino-1-(5-Phospho-D-ribosyl)imidazole-4-carboxamide + D-erythro-1-(Imidazol-4-yl)glycerol 3-phosphate + L-Glutamate + H+  (cytosol)
   Genes: WP_066343028.1 and WP_066343032.1

7. Imidazoleglycerol-phosphate dehydratase (IGPDH), EC 4.2.1.19
   D-erythro-1-(Imidazol-4-yl)glycerol 3-phosphate -> H2O + 3-(Imidazol-4-yl)-2-oxopropyl phosphate  (cytosol)
   Genes: WP_066343033.1

8. Histidinol-phosphate transaminase (HSTPT), EC 2.6.1.9
   L-Glutamate + 3-(Imidazol-4-yl)-2-oxopropyl phosphate -> 2-Oxoglutarate + L-Histidinol phosphate  (cytosol)
   Genes: WP_066347252.1 or WP_066357617.1

9. Histidinol-phosphatase (HISTP), EC 3.1.3.15
   H2O + L-Histidinol phosphate -> L-Histidinol + Phosphate  (cytosol)
   Genes: WP_066345532.1 or WP_066346515.1

10. Histidinol dehydrogenase (HISTD), EC 1.1.1.23
   H2O + L-Histidinol + 2 Nicotinamide adenine dinucleotide -> 3 H+ + L-Histidine + 2 Nicotinamide adenine dinucleotide - reduced  (cytosol)
   Genes: WP_066354093.1 or WP_066357620.1

11. Histidase r (HISDr), EC 4.3.1.3
   L-Histidine -> Ammonium + Urocanate  (cytosol)
   Genes: WP_066353316.1

12. Urocanase (URCN), EC 4.2.1.49
   H2O + Urocanate -> 4-Imidazolone-5-propanoate  (cytosol)
   Genes: WP_066350995.1

13. Imidazolonepropionase (IZPN), EC 3.5.2.7
   H2O + 4-Imidazolone-5-propanoate -> H+ + N-Formimidoyl-L-glutamate  (cytosol)
   Genes: WP_066350986.1

14. FORGLUIH, EC 3.5.3.13
   2 H+ + H2O + N-Formimidoyl-L-glutamate -> Ammonia + N-Formyl-L-glutamate  (cytosol)
   Genes: WP_066348616.1

15. N-Formyl-L-glutamate amidohydrolase (NFORGLUAH), EC 3.5.1.68
   H2O + N-Formyl-L-glutamate -> Formate + L-Glutamate + 2 H+  (cytosol)
   Genes: WP_066348613.1 or WP_066357529.1

Genes: WP_066343034.1, WP_066348616.1, WP_066353316.1, WP_066354093.1, WP_066357620.1, WP_066345532.1, WP_066346515.1, WP_066347252.1, WP_066357617.1, WP_066343028.1, WP_066343032.1, WP_066343033.1, WP_066350986.1, WP_066348613.1, WP_066357529.1, WP_066343024.1, WP_066343021.1, WP_066343029.1, WP_066344019.1, WP_066350995.1